A KEGG organism pathway
Organism: Paenibacillus elgii (Prokaryotes > Bacteria > Bacilli > Paenibacillus)
Projected from a reference pathway through KEGG orthologs, so not all of it need apply to this organism.
Only part of this genome's gene assignments is listed here.

[Reaction sequence 1 (genes listed for only part of it)]
Step 1: D-Glyceraldehyde 3-phosphate + Pyruvate <=> 1-Deoxy-D-xylulose 5-phosphate. Pyruvate + D-Glyceraldehyde 3-phosphate <=> 1-Deoxy-D-xylulose 5-phosphate + CO2 (R05636, EC 2.2.1.7). Catalysed by 1-deoxy-D-xylulose-5-phosphate synthase: dxs (ACJ7K1_11955).
Step 2: 1-Deoxy-D-xylulose 5-phosphate => 2-C-Methyl-D-erythritol 4-phosphate. Reaction R05688.
Step 3: 2-C-Methyl-D-erythritol 4-phosphate => 4-(Cytidine 5'-diphospho)-2-C-methyl-D-erythritol. Reaction R05633.
Step 4: 4-(Cytidine 5'-diphospho)-2-C-methyl-D-erythritol => 2-Phospho-4-(cytidine 5'-diphospho)-2-C-methyl-D-erythritol. 4-(Cytidine 5'-diphospho)-2-C-methyl-D-erythritol + ATP <=> 2-Phospho-4-(cytidine 5'-diphospho)-2-C-methyl-D-erythritol + ADP (R05634, EC 2.7.1.148). Catalysed by 4-diphosphocytidyl-2-C-methyl-D-erythritol kinase: ispE (ACJ7K1_33865).
Step 5: 2-Phospho-4-(cytidine 5'-diphospho)-2-C-methyl-D-erythritol => 2-C-Methyl-D-erythritol 2,4-cyclodiphosphate. 2-Phospho-4-(cytidine 5'-diphospho)-2-C-methyl-D-erythritol <=> 2-C-Methyl-D-erythritol 2,4-cyclodiphosphate + CMP (R05637, EC 4.6.1.12). Catalysed by 2-C-methyl-D-erythritol 2,4-cyclodiphosphate synthase: ispF (ACJ7K1_34150).
Step 6: 2-C-Methyl-D-erythritol 2,4-cyclodiphosphate => 1-Hydroxy-2-methyl-2-butenyl 4-diphosphate. 2-C-Methyl-D-erythritol 2,4-cyclodiphosphate + 2 Reduced ferredoxin <=> 1-Hydroxy-2-methyl-2-butenyl 4-diphosphate + H2O + 2 Oxidized ferredoxin (R08689, EC 1.17.7.1). Catalysed by (E)-4-hydroxy-3-methylbut-2-enyl-diphosphate synthase: ispG (ACJ7K1_22850). Alternatively: 1-Hydroxy-2-methyl-2-butenyl 4-diphosphate + H2O + Oxidized flavodoxin <=> 2-C-Methyl-D-erythritol 2,4-cyclodiphosphate + Reduced flavodoxin (R10859, EC 1.17.7.3). Catalysed by (E)-4-hydroxy-3-methylbut-2-enyl-diphosphate synthase: ispG.
Step 7: 1-Hydroxy-2-methyl-2-butenyl 4-diphosphate => Isopentenyl diphosphate. Reaction R05884.
Step 8: Isopentenyl diphosphate <=> Dimethylallyl diphosphate (R01123, EC 5.3.3.2). Catalysed by isopentenyl-diphosphate Delta-isomerase: fni (ACJ7K1_12425).

[Further reactions]
- Acetyl-CoA <=> Acetoacetyl-CoA. 2 Acetyl-CoA <=> CoA + Acetoacetyl-CoA (R00238, EC 2.3.1.9). Catalysed by acetyl-CoA C-acetyltransferase: ACJ7K1_27320.
- trans,trans-Farnesyl diphosphate => di-trans,poly-cis-Undecaprenyl diphosphate. trans,trans-Farnesyl diphosphate + 8 Isopentenyl diphosphate <=> di-trans,poly-cis-Undecaprenyl diphosphate + 8 Diphosphate (R06447, EC 2.5.1.31). Catalysed by undecaprenyl diphosphate synthase: ACJ7K1_18690.

The pathway described above: Terpenoid backbone biosynthesis - Paenibacillus elgii
KEGG pathway pelg00900
Class: Metabolism > Metabolism of terpenoids and polyketides

[Modules complete in this genome]
- C5 isoprenoid biosynthesis, non-mevalonate pathway (M00096)
